Glyoxylate cycle in Pseudoalteromonas phenolica

Class: Carbohydrate metabolism. Proteins placed by automatic annotation (unreviewed entries).

Sub-pathway: (S)-malate from isocitrate
Step 2 of 2: malate synthase (EC 2.3.3.9). Genes: glcB (PP2015_3398, A0A0S2K6H0)
  glyoxylate + acetyl-CoA + H2O = (S)-malate + CoA + H(+) [RHEA:18181]
